Pathway: Cationic antimicrobial peptide (CAMP) resistance - Legionella hackeliae
KEGG pathway lha01503
Organism: Legionella hackeliae (Prokaryotes > Bacteria > other Gammaproteobacteria > Legionella)
The steps and any description are KEGG's general ones. This genome's genes are matched to them by orthology.
Class: Human Diseases > Drug resistance: antimicrobial

Cationic antimicrobial peptides (CAMPs) play an important role in host defense against microbial infection and are key components of the innate immune response. These are found among all classes of life ranging from prokaryotes to humans. In addition to the natural peptides, thousands of synthetic variants have been produced. CAMPs weaken the integrity of the bacterial inner and outer membranes and subsequently kill bacterial cells. On the other hand, bacteria have developed a number of mechanisms against CAMPs. These resistance mechanisms include decreased affinity to CAMPs by substitution of anionic cell surface constituents with cationic molecules; biosynthesis and crosslinking of cell envelope components; external trapping mechanisms that bind or neutralize the CAMPs by direct secretion of proteins, or the release of CAMPs binding molecules from the host cell surface; membrane efflux pumps; and production of peptidases.

[Interactions and regulation (reference wiring, genes placed by orthology)]
* LHA_1395 [lasB]/LHA_0574 [lasB] inhibits LL-37.
* cpxA activates cpxR.
* cpxR induces expression of amiC, htrA and dsbA.
* acrA/LHA_0688 [acrA]/LHA_1489 [acrA] binds acrB group (acrB, LHA_0687 [acrB], LHA_2330 [acrB], LHA_1488 [acrB]).
* The complex of acrA/LHA_0688 [acrA]/LHA_1489 [acrA] + acrB group binds tolC/LHA_0065 [tolC].
* lpxA activates KDO2-lipid A.

[Genes]
* LHA_0032: Palmitoyl transferase for Lipid A [K12973; EC 2.3.1.251]
* LHA_1395: Vibriolysin [K01399; EC 3.4.24.26]
* LHA_0574: Zinc metalloproteinase [K01399; EC 3.4.24.26]
* cpxA (LHA_1862): Sensor histidine kinase CpxA [K07640; EC 2.7.13.3]
* cpxR (LHA_1861): Transcriptional regulatory protein CpxR [K07662]
* amiC (LHA_2730): N-acetylmuramoyl-L-alanine amidase [K01448; EC 3.5.1.28]
* htrA (LHA_1906): Protease DO [K04771; EC 3.4.21.107]
* dsbA (LHA_0286): Thiol:disulfide interchange protein DsbA [K03673; EC 1.8.4.15]
* LHA_0688: putative HlyD-like secretion protein [K03585]
* acrA (LHA_2158): Acriflavine resistance protein A [K03585]
* LHA_1489: conserved protein of unknown function [K03585]
* acrA (LHA_2329): RND efflux membrane fusion protein, acriflavin resistance protein E [K03585]
* LHA_0687: Acriflavin resistance protein [K18138]
* acrB (LHA_2157): Acriflavine resistance protein B [K18138]
* LHA_2330: Uncharacterized transporter HI_0895 [K18138]
* LHA_1488: conserved membrane protein of unknown function [K18138]
* tolC (LHA_0808): Outer membrane protein TolC [K12340]
* LHA_0065: conserved exported protein of unknown function [K12340]
* lpxA (LHA_0612): Acyl-[acyl-carrier-protein]--UDP-N-acetylglucosamine O-acyltransferase [K00677; EC 2.3.1.129]
* lpxA (LHA_3169): Acyl-[acyl-carrier-protein]--UDP-N-acetylglucosamine O-acyltransferase [K00677; EC 2.3.1.129]
